Oxidative phosphorylation - Bibersteinia trehalosi USDA-ARS-USMARC-189
KEGG pathway btrh00190
Organism: Bibersteinia trehalosi USDA-ARS-USMARC-189 (Prokaryotes > Bacteria > other Gammaproteobacteria > Bibersteinia)
Genes are placed on KEGG's reference pathway by orthology. The organism may not use every step.
Class: Metabolism > Energy metabolism

Reactions:
* Succinate + Quinone => Fumarate + Hydroquinone. Quinone + Succinate <=> Hydroquinone + Fumarate (R02164, EC 1.3.5.1). Catalysed by succinate dehydrogenase flavoprotein subunit: F543_20390; succinate dehydrogenase iron-sulfur subunit: F543_20400; succinate dehydrogenase subunit C: F543_20410; succinate dehydrogenase subunit D: F543_20420.

Other genes on the map:
* F543_15210: Cytochrome d ubiquinol oxidase subunit 1 [K00425; EC 7.1.1.7]
* F543_15200: Cytochrome d ubiquinol oxidase subunit 2 [K00426; EC 7.1.1.7]
* F543_23690: ATP synthase subunit alpha [K02111; EC 7.1.2.2, 7.2.2.1]
* F543_23670: ATP synthase subunit beta [K02112; EC 7.1.2.2, 7.2.2.1]
* F543_23680: ATP synthase gamma chain [K02115]
* F543_23700: ATP synthase subunit delta [K02113]
* F543_23660: ATP synthase epsilon chain [K02114]
* F543_23730: F0F1-type ATP synthase, alpha subunit [K02108]
* F543_23710: ATP synthase subunit b [K02109]
* F543_23720: ATP synthase subunit c [K02110]
* F543_920: Inorganic pyrophosphatase [K01507; EC 3.6.1.1]

Modules complete in this genome:
* Fumarate reductase, prokaryotes (M00150)
* F-type ATPase, prokaryotes and chloroplasts (M00157)
